Pentose phosphate pathway in Paracholeplasma brassicae O502

Genome GCF_000967915.1 (Mycoplasmota); 6 of 8 orthologous groups present.

- Zwf, Glucose-6-phosphate dehydrogenase (COG0364; EC 1.1.1.49): BN853_RS06405 (WP_030005144.1, 458 aa)
- Pgl, 6-phosphogluconolactonase (COG0363; EC 3.1.1.31): BN853_RS02045 (WP_030004281.1, 241 aa)
- Gnd, 6-phosphogluconate dehydrogenase (COG0362; EC 1.1.1.44): BN853_RS09015 (WP_030005431.1, 484 aa)
- Rpe, Ribulose-5-phosphate 3-epimerase (COG0036; EC 5.1.3.1): BN853_RS02630 (WP_030004395.1, 210 aa)
- RpiB, Ribose 5-phosphate isomerase B (COG0698; EC 5.3.1.6): BN853_RS01690 (WP_030004210.1, 147 aa)
- TktA, Transketolase (COG0021; EC 2.2.1.1): BN853_RS01050 (WP_030004108.1, 653 aa)
Not found in this genome: RpiA (COG0120), TalB (COG0176)
